Organism: Nocardioides cavernae. Proteins placed by automatic annotation (unreviewed entries).

Sub-pathway: CDP-diacylglycerol from sn-glycerol 3-phosphate
Step 3 of 3: phosphatidate cytidylyltransferase (EC 2.7.7.41). Genes: F4692_000010 (A0A7Y9GZI9)
  a 1,2-diacyl-sn-glycero-3-phosphate + CTP + H(+) = a CDP-1,2-diacyl-sn-glycerol + diphosphate [RHEA:16229]

Pathway: CDP-diacylglycerol biosynthesis (phospholipid metabolism) in Nocardioides cavernae.
